RNA polymerase - Pseudoalteromonas tetraodonis
KEGG pathway ptd03020
Organism: Pseudoalteromonas tetraodonis (Prokaryotes > Bacteria > other Gammaproteobacteria > Pseudoalteromonas)
Derived from the reference map by orthology, which does not show that the pathway is active here.
Class: Genetic Information Processing > Transcription

## Genes
* rpoA (PTET_a3254): DNA-directed RNA polymerase subunit alpha [K03040; EC 2.7.7.6]
* rpoB (PTET_a0248): DNA-directed RNA polymerase subunit beta [K03043; EC 2.7.7.6]
* rpoC (PTET_a0249): DNA-directed RNA polymerase subunit beta' [K03046; EC 2.7.7.6]
* rpoZ (PTET_a0819): DNA-directed RNA polymerase subunit omega [K03060; EC 2.7.7.6]
